MapMan bin: RNA biosynthesis > transcriptional regulation > C2C2 transcription factor superfamily > transcription factor (BBX-DBB)
Species: Durio zibethinus
Database: MapMan bin assignment (PLAZA 5.0)
Identifier: 15.5.1.1
Parent bin: RNA biosynthesis > transcriptional regulation > C2C2 transcription factor superfamily

Genes assigned to this bin (13):
- Duzib041G0183
- Duzib052G0774
- Duzib093G1942
- Duzib116G0709
- Duzib132G0058
- Duzib147G0457
- Duzib151G1043
- Duzib187G0552
- Duzib213G1040
- Duzib248G0852
- Duzib264G0769
- Duzib268G1026
- Duzib268G1205
